Glycolysis / Gluconeogenesis in Psychromicrobium lacuslunae
Subsystem of KBase model GCF_000950575.1, a genome-scale metabolic model of Psychromicrobium lacuslunae. It holds 20 reactions and 31 genes.
The model file names no subsystems; reactions are grouped by the subsystem or pathway that their identifiers have in BiGG, VMH, KEGG or MetaCyc, so a group may be only a fragment of its pathway.

reaction | equation | compartment | EC | gene rule | PMID
rxn03482_c0: Salicin 6-phosphate glucohydrolase | H2O + Salicin-6P -> beta-D-Glucose 6-phosphate + Saligenin | cytosol | 3.2.1.86 | UM93_RS09310 | -
rxn02380_c0: beta-D-Glucose 6-phosphate ketol-isomerase | beta-D-Glucose 6-phosphate <-> D-fructose-6-phosphate | cytosol | 5.3.1.9 | UM93_RS03935 | -
rxn01977_c0: alpha-D-Glucose 6-phosphate ketol-isomerase | D-glucose-6-phosphate <-> beta-D-Glucose 6-phosphate | cytosol | 5.1.3.15, 5.3.1.9 | UM93_RS03935 | -
rxn00305_c0: GTP:oxaloacetate carboxy-lyase (adding GTP;phosphoenolpyruvate-forming) | Oxaloacetate + GTP -> CO2 + GDP + Phosphoenolpyruvate | cytosol | 4.1.1.32 | UM93_RS12495 | -
rxn00148_c0: ATP:pyruvate 2-O-phosphotransferase | ATP + Pyruvate <-> ADP + Phosphoenolpyruvate + H+ | cytosol | 2.7.1.40 | UM93_RS03600 | -
rxn00459_c0: 2-phospho-D-glycerate hydro-lyase (phosphoenolpyruvate-forming) | 2-Phospho-D-glycerate <-> H2O + Phosphoenolpyruvate | cytosol | 4.2.1.11 | UM93_RS00375 | -
rxn00499_c0: (S)-Lactate:NAD+ oxidoreductase | NAD + L-Lactate <-> NADH + Pyruvate + H+ | cytosol | 1.1.1.27 | UM93_RS11165 | -
rxn00011_c0: pyruvate:thiamin diphosphate acetaldehydetransferase (decarboxylating) | Pyruvate + TPP + H+ -> CO2 + 2-Hydroxyethyl-ThPP | cytosol | 1.2.4.1, 2.2.1.6, 4.1.1.1 | (UM93_RS06535 and UM93_RS06530) or UM93_RS06155 or (UM93_RS01355 and UM93_RS01360 and UM93_RS12275 and UM93_RS12280) | -
rxn02342_c0: 2-(alpha-Hydroxyethyl)thiamine diphosphate:lipoamide | Lipoamide + 2-Hydroxyethyl-ThPP <-> TPP + S-Acetyldihydrolipoamide | cytosol | 1.2.4.1 | UM93_RS06155 or (UM93_RS12280 and UM93_RS01355 and UM93_RS01360 and UM93_RS12275) | -
rxn03481_c0: Arbutin 6-phosphate glucohydrolase | H2O + Arbutin-6P -> Quinol + beta-D-Glucose 6-phosphate | cytosol | 3.2.1.86 | UM93_RS09310 | -
rxn01106_c0: 2-Phospho-D-glycerate 2,3-phosphomutase | 2-Phospho-D-glycerate <-> 3-Phosphoglycerate | cytosol | 5.4.2.1, 5.4.2.11, 5.4.2.12 | UM93_RS15955 | -
rxn01100_c0: ATP:3-phospho-D-glycerate 1-phosphotransferase | ATP + 3-Phosphoglycerate <-> ADP + 1,3-Bisphospho-D-glycerate | cytosol | 2.7.2.3 | UM93_RS03845 | -
rxn00781_c0: D-Glyceraldehyde-3-phosphate:NAD+ oxidoreductase(phosphorylating) | NAD + Phosphate + Glyceraldehyde3-phosphate <-> NADH + H+ + 1,3-Bisphospho-D-glycerate | cytosol | 1.2.1.12, 1.2.1.59 | UM93_RS03840 | -
rxn00782_c0: D-Glyceraldehyde-3-phosphate:NADP+ oxidoreductase(phosphorylating) | NADPH + H+ + 1,3-Bisphospho-D-glycerate -> NADP + Phosphate + Glyceraldehyde3-phosphate | cytosol | 1.2.1.13, 1.2.1.59 | UM93_RS06050 | -
rxn00747_c0: D-glyceraldehyde-3-phosphate aldose-ketose-isomerase | Glyceraldehyde3-phosphate <-> Glycerone-phosphate | cytosol | 5.3.1.1 | UM93_RS03905 | -
rxn00543_c0: Ethanol:NAD+ oxidoreductase | NAD + Ethanol <-> NADH + H+ + Acetaldehyde | cytosol | 1.1.1.1, 1.1.1.71 | UM93_RS12160 and UM93_RS14890 and UM93_RS07295 and UM93_RS12065 | -
rxn00506_c0: Acetaldehyde:NAD+ oxidoreductase | H2O + NAD + Acetaldehyde -> NADH + Acetate + 2 H+ | cytosol | 1.2.1.3, 1.2.1.5 | UM93_RS14880 and UM93_RS06890 and UM93_RS00850 and UM93_RS05485 | -
rxn00175_c0: Acetate:CoA ligase (AMP-forming) | ATP + CoA + Acetate <-> PPi + AMP + Acetyl-CoA + H+ | cytosol | 6.2.1.1 | UM93_RS11445 and UM93_RS11315 and UM93_RS12410 | -
rxn00704_c0: alpha-D-Glucose 1-phosphate 1,6-phosphomutase | Glucose-1-phosphate <-> D-glucose-6-phosphate | cytosol | 5.4.2.2, 5.4.2.5 | UM93_RS14095 | -
rxn01171_c0: D-glucose 1-epimerase | D-Glucose <-> beta-D-Glucose | cytosol | 5.1.3.3 | UM93_RS00440 | -